LOC103871298 targets
Brassica rapa, PlantRegMap

Product: transcription factor bHLH122
Method: promoter motif matches that lie in conserved elements or pass the FunTFBS conservation filter

Targets with a functional binding site (FunTFBS) (62):
LOC103858004, LOC103863210, LOC103850633, LOC103853823, LOC103869405, LOC103852984, LOC103855356, LOC103866108, LOC103844005, LOC103843036, LOC103829512, LOC103838952, LOC103859003, LOC103844948, LOC103843019, LOC103846300, LOC103832126, LOC103847716, LOC103868704, LOC103855697, LOC103842232, LOC103836851, LOC103843021, LOC103827660, LOC103833921,
LOC103850256, LOC103865341, LOC103859788, LOC103853198, LOC103837445, LOC103840840, LOC103854257, LOC103860578, LOC103845521, LOC103829470, LOC103839792, LOC103833568, LOC103843020, LOC103864857, LOC103865662, LOC103849663, LOC103840250, LOC103852735, LOC103867423, LOC103857544, LOC103827783, LOC103862106, LOC103853416, LOC103859495, LOC103869061,
LOC103838953, LOC103873260, LOC103836096, LOC103849688, LOC103835892, LOC103874454, LOC103856664, LOC103836097, LOC103861027, LOC103833860, LOC103831852, LOC103846299

Targets with a motif in a conserved element (315):
LOC103849158 LOC103834934 LOC103855465 LOC103835096 LOC103870296 LOC103870745 LOC103845297 LOC103861016 TRNAT-CGU LOC103861166 LOC103836310 LOC103845727 LOC103849117 LOC103872905 LOC103854908 LOC103832065 LOC103851637 LOC103874266 LOC103865850 LOC103872062 LOC103837070 LOC103874964 LOC103851711 LOC103831669 LOC103838904
LOC103857773 LOC103844055 LOC103851415 LOC103868428 LOC103864119 LOC103873529 LOC103836935 LOC103847339 LOC103838993 LOC103837080 LOC103844194 LOC103856450 LOC103852864 LOC103848067 LOC103859608 LOC103850342 LOC103875401 LOC103869346 LOC103843000 TRNAS-CGA LOC103834035 LOC103873023 LOC103841926 LOC103827709 LOC103867909
LOC103847102 LOC103856316 LOC103843463 LOC103852820 LOC103837246 LOC103827974 LOC103837113 LOC103866392 LOC103840837 LOC103869666 LOC103851309 LOC103831829 LOC103863825 LOC103862845 LOC103841625 LOC103831926 LOC103829272 LOC103864820 LOC103852386 LOC103845172 LOC103857877 LOC103832386 TRNAK-CUU LOC103831968 LOC103854337
LOC103828458 LOC103833707 LOC103869828 LOC103847379 LOC103851697 LOC103870242 LOC103831671 LOC103847410 LOC103872559 LOC103860768 LOC103874538 LOC103856180 LOC103873877 LOC103869128 LOC103837721 LOC103842603 LOC103872077 LOC103828357 LOC103827910 LOC103852142 LOC103866786 LOC103865663 LOC103873146 LOC103852039 LOC103834590
LOC103853909 LOC103829653 LOC103858233 LOC103857182 LOC103860572 LOC103851561 LOC103856475 LOC103851973 LOC103832908 LOC103863091 LOC103869861 LOC103861601 LOC103865937 LOC103834840 LOC103854081 LOC103834769 LOC103840795 LOC103864562 LOC103869935 LOC103842178 LOC103867602 LOC103870243 LOC103833350 LOC103869344 LOC103855791
LOC103847912 LOC103829829 LOC103869699 LOC103870417 LOC103842177 LOC103852895 LOC103839616 LOC103863720 LOC103858451 LOC103858409 TRNAH-GUG LOC103856416 LOC103872561 LOC103857088 LOC103863400 LOC103873555 LOC103858116 LOC103835608 LOC103862116 LOC103841041 LOC103874051 LOC103836093 LOC103866122 LOC103860594 LOC103846585
LOC103869898 LOC103836486 LOC103830770 LOC103875432 LOC103848936 LOC103840846 LOC103860588 LOC103866471 LOC103866676 LOC103836904 LOC103855779 LOC103839325 LOC103864587 LOC103840460 LOC103839104 LOC103871925 LOC103850030 LOC103865834 LOC103865500 LOC103850389 LOC103843773 LOC103842019 LOC103860962 LOC103856943 LOC103861000
LOC103852894 LOC103867930 LOC103843842 LOC103844084 LOC103874493 LOC103874770 LOC103857575 LOC103852453 LOC103846748 LOC103872129 LOC103831710 LOC103843986 LOC103845609 LOC103857865 LOC103840675 LOC103854456 LOC103862614 LOC103851966 LOC103841421 LOC103867390 LOC103872445 LOC103844616 LOC103872512 LOC103843602 LOC103862909
LOC103830603 LOC103846682 LOC103867016 LOC103857542 LOC103854106 LOC103855488 LOC103838149 LOC103836146 LOC103867975 LOC103841844 LOC103860846 LOC103836936 LOC103862041 LOC103837316 LOC103868104 LOC103829631 LOC103852960 LOC103831633 LOC103828698 LOC103841968 LOC103834394 LOC103835572 LOC103828200 LOC103857983 LOC103832664
LOC103846697 LOC103844095 LOC103874389 LOC103871058 LOC103858653 LOC103828155 LOC103828756 LOC103844533 LOC103833900 LOC103853471 LOC103858927 LOC103845708 LOC103861748 LOC103848993 LOC103857270 LOC103843553 LOC103846612 LOC103860571 LOC103856379 TRNAK-UUU LOC103849138 LOC103828259 LOC103860077 LOC103865127 LOC103851234
LOC103838393 LOC103868377 LOC103862369 LOC103874525 LOC103859790 LOC103874754 LOC103853458 LOC103859196 LOC103844527 LOC103847777 LOC103833790 LOC103874494 LOC103851838 LOC103833823 LOC103846691 LOC103844613 LOC103849195 LOC103861482 LOC103827829 LOC103853104 LOC103838061 LOC103837574 LOC103829323 LOC103844586 LOC103845265
LOC103839342 LOC103867638 LOC103864333 LOC103857939 LOC103851680 LOC103828352 LOC103839400 LOC103869433 LOC103856872 LOC103857600 LOC103867941 LOC103839507 LOC103872665 LOC103849451 TRNAF-GAA LOC103860315 LOC103854478 LOC103857802 LOC103865467 LOC103861001 LOC103834323 LOC103850023 LOC103864029 LOC103831731 LOC103833677
LOC103844192 LOC103845397 LOC103841378 LOC103836076 LOC103852941 LOC103858958 LOC103834757 LOC103865885 LOC103855837 LOC103852891 LOC103830821 LOC103852737 LOC103873855 LOC103834510 LOC103842757
